MapMan bin: Lipid metabolism > fatty acid biosynthesis > acetyl-CoA carboxylation > polymeric acetyl-CoA carboxylase complex > BC-BCCP-BADC subcomplex > biotin carboxyl carrier subunit (BCCP)
Species: Petunia axillaris
Database: MapMan bin assignment (PLAZA 5.0)
Identifier: 5.1.3.2.3.2
Parent bin: Lipid metabolism > fatty acid biosynthesis > acetyl-CoA carboxylation > polymeric acetyl-CoA carboxylase complex > BC-BCCP-BADC subcomplex

Genes assigned to this bin (2):
- Peaxi162Scf00013g00635
- Peaxi162Scf00353g00743
